A KEGG organism pathway
Organism: Yersinia rohdei (Prokaryotes > Bacteria > Enterobacteria > Yersinia)
Genes are placed on KEGG's reference pathway by orthology. The organism may not use every step.

Reaction sequence 1 (genes listed for only part of it):
(1) Palmitoyl-CoA => trans-Hexadec-2-enoyl-CoA. Palmitoyl-CoA + FAD <=> trans-Hexadec-2-enoyl-CoA + FADH2 (R01279, EC 1.3.99.-). Catalysed by acyl-CoA dehydrogenase: CH64_3503.
(2) trans-Hexadec-2-enoyl-CoA <=> (S)-3-Hydroxyhexadecanoyl-CoA. (S)-3-Hydroxyhexadecanoyl-CoA <=> trans-Hexadec-2-enoyl-CoA + H2O (R04738, EC 4.2.1.17). Catalysed by 3-hydroxyacyl-CoA dehydrogenase / enoyl-CoA hydratase / 3-hydroxybutyryl-CoA epimerase: fadJ (CH64_1265); 3-hydroxyacyl-CoA dehydrogenase / enoyl-CoA hydratase / 3-hydroxybutyryl-CoA epimerase / enoyl-CoA isomerase: fadB (CH64_2859).
(3) (S)-3-Hydroxyhexadecanoyl-CoA <=> 3-Oxopalmitoyl-CoA. (S)-3-Hydroxyhexadecanoyl-CoA + NAD+ <=> 3-Oxopalmitoyl-CoA + NADH + H+ (R04737, EC 1.1.1.35). Catalysed by 3-hydroxyacyl-CoA dehydrogenase / enoyl-CoA hydratase / 3-hydroxybutyryl-CoA epimerase: fadJ; 3-hydroxyacyl-CoA dehydrogenase / enoyl-CoA hydratase / 3-hydroxybutyryl-CoA epimerase / enoyl-CoA isomerase: fadB.
(4) 3-Oxopalmitoyl-CoA <=> Tetradecanoyl-CoA + Acetyl-CoA. Tetradecanoyl-CoA + Acetyl-CoA <=> CoA + 3-Oxopalmitoyl-CoA (R03991, EC 2.3.1.16). Catalysed by acetyl-CoA acyltransferase: fadI (CH64_1266), fadA (CH64_2858).
(5) Tetradecanoyl-CoA => trans-Tetradec-2-enoyl-CoA. Tetradecanoyl-CoA + FAD <=> trans-Tetradec-2-enoyl-CoA + FADH2 (R03990, EC 1.3.99.-). Catalysed by acyl-CoA dehydrogenase: CH64_3503.
(6) trans-Tetradec-2-enoyl-CoA <=> (S)-3-Hydroxytetradecanoyl-CoA. (S)-3-Hydroxytetradecanoyl-CoA <=> trans-Tetradec-2-enoyl-CoA + H2O (R04740, EC 4.2.1.17). Catalysed by 3-hydroxyacyl-CoA dehydrogenase / enoyl-CoA hydratase / 3-hydroxybutyryl-CoA epimerase: fadJ; 3-hydroxyacyl-CoA dehydrogenase / enoyl-CoA hydratase / 3-hydroxybutyryl-CoA epimerase / enoyl-CoA isomerase: fadB.
(7) (S)-3-Hydroxytetradecanoyl-CoA <=> 3-Oxotetradecanoyl-CoA. (S)-3-Hydroxytetradecanoyl-CoA + NAD+ <=> 3-Oxotetradecanoyl-CoA + NADH (R04739, EC 1.1.1.35). Catalysed by 3-hydroxyacyl-CoA dehydrogenase / enoyl-CoA hydratase / 3-hydroxybutyryl-CoA epimerase: fadJ; 3-hydroxyacyl-CoA dehydrogenase / enoyl-CoA hydratase / 3-hydroxybutyryl-CoA epimerase / enoyl-CoA isomerase: fadB.
(8) 3-Oxotetradecanoyl-CoA <=> Lauroyl-CoA + Acetyl-CoA. Lauroyl-CoA + Acetyl-CoA <=> CoA + 3-Oxotetradecanoyl-CoA (R03858, EC 2.3.1.16). Catalysed by acetyl-CoA acyltransferase: fadI, fadA.
(9) Lauroyl-CoA => 2-trans-Dodecenoyl-CoA. Lauroyl-CoA + FAD <=> 2-trans-Dodecenoyl-CoA + FADH2 (R03857, EC 1.3.99.-). Catalysed by acyl-CoA dehydrogenase: CH64_3503.
(10) 2-trans-Dodecenoyl-CoA <=> (S)-3-Hydroxydodecanoyl-CoA. (S)-3-Hydroxydodecanoyl-CoA <=> 2-trans-Dodecenoyl-CoA + H2O (R04170, EC 4.2.1.17). Catalysed by 3-hydroxyacyl-CoA dehydrogenase / enoyl-CoA hydratase / 3-hydroxybutyryl-CoA epimerase: fadJ; 3-hydroxyacyl-CoA dehydrogenase / enoyl-CoA hydratase / 3-hydroxybutyryl-CoA epimerase / enoyl-CoA isomerase: fadB.
(11) (S)-3-Hydroxydodecanoyl-CoA <=> 3-Oxododecanoyl-CoA. (S)-3-Hydroxydodecanoyl-CoA + NAD+ <=> 3-Oxododecanoyl-CoA + NADH + H+ (R04741, EC 1.1.1.35). Catalysed by 3-hydroxyacyl-CoA dehydrogenase / enoyl-CoA hydratase / 3-hydroxybutyryl-CoA epimerase: fadJ; 3-hydroxyacyl-CoA dehydrogenase / enoyl-CoA hydratase / 3-hydroxybutyryl-CoA epimerase / enoyl-CoA isomerase: fadB.
(12) 3-Oxododecanoyl-CoA <=> Decanoyl-CoA + Acetyl-CoA. Decanoyl-CoA + Acetyl-CoA <=> CoA + 3-Oxododecanoyl-CoA (R04742, EC 2.3.1.16). Catalysed by acetyl-CoA acyltransferase: fadI, fadA.
(13) Decanoyl-CoA => trans-Dec-2-enoyl-CoA. Decanoyl-CoA + FAD <=> trans-Dec-2-enoyl-CoA + FADH2 (R04754, EC 1.3.99.-). Catalysed by acyl-CoA dehydrogenase: CH64_3503.
(14) trans-Dec-2-enoyl-CoA <=> (S)-Hydroxydecanoyl-CoA. (S)-Hydroxydecanoyl-CoA <=> trans-Dec-2-enoyl-CoA + H2O (R04744, EC 4.2.1.17). Catalysed by 3-hydroxyacyl-CoA dehydrogenase / enoyl-CoA hydratase / 3-hydroxybutyryl-CoA epimerase: fadJ; 3-hydroxyacyl-CoA dehydrogenase / enoyl-CoA hydratase / 3-hydroxybutyryl-CoA epimerase / enoyl-CoA isomerase: fadB.
(15) (S)-Hydroxydecanoyl-CoA <=> 3-Oxodecanoyl-CoA. Reaction R04743. No gene is listed for this step.
(16) 3-Oxodecanoyl-CoA <=> Octanoyl-CoA + Acetyl-CoA. Octanoyl-CoA + Acetyl-CoA <=> CoA + 3-Oxodecanoyl-CoA (R03778, EC 2.3.1.16). Catalysed by acetyl-CoA acyltransferase: fadI, fadA.
(17) Octanoyl-CoA => trans-Oct-2-enoyl-CoA. Octanoyl-CoA + FAD <=> trans-Oct-2-enoyl-CoA + FADH2 (R03777, EC 1.3.99.-). Catalysed by acyl-CoA dehydrogenase: CH64_3503.
(18) trans-Oct-2-enoyl-CoA <=> (S)-3-Hydroxyoctanoyl-CoA. (S)-3-Hydroxyoctanoyl-CoA <=> trans-Oct-2-enoyl-CoA + H2O (R04746, EC 4.2.1.17). Catalysed by 3-hydroxyacyl-CoA dehydrogenase / enoyl-CoA hydratase / 3-hydroxybutyryl-CoA epimerase: fadJ; 3-hydroxyacyl-CoA dehydrogenase / enoyl-CoA hydratase / 3-hydroxybutyryl-CoA epimerase / enoyl-CoA isomerase: fadB.
(19) (S)-3-Hydroxyoctanoyl-CoA <=> 3-Oxooctanoyl-CoA. (S)-3-Hydroxyoctanoyl-CoA + NAD+ <=> 3-Oxooctanoyl-CoA + NADH + H+ (R04745, EC 1.1.1.35). Catalysed by 3-hydroxyacyl-CoA dehydrogenase / enoyl-CoA hydratase / 3-hydroxybutyryl-CoA epimerase: fadJ; 3-hydroxyacyl-CoA dehydrogenase / enoyl-CoA hydratase / 3-hydroxybutyryl-CoA epimerase / enoyl-CoA isomerase: fadB.
(20) 3-Oxooctanoyl-CoA <=> Hexanoyl-CoA + Acetyl-CoA. Hexanoyl-CoA + Acetyl-CoA <=> CoA + 3-Oxooctanoyl-CoA (R04747, EC 2.3.1.16). Catalysed by acetyl-CoA acyltransferase: fadI, fadA.
(21) Hexanoyl-CoA => trans-Hex-2-enoyl-CoA. Hexanoyl-CoA + FAD <=> trans-Hex-2-enoyl-CoA + FADH2 (R04751, EC 1.3.99.-). Catalysed by acyl-CoA dehydrogenase: CH64_3503.
(22) trans-Hex-2-enoyl-CoA <=> (S)-Hydroxyhexanoyl-CoA. (S)-Hydroxyhexanoyl-CoA <=> trans-Hex-2-enoyl-CoA + H2O (R04749, EC 4.2.1.17). Catalysed by 3-hydroxyacyl-CoA dehydrogenase / enoyl-CoA hydratase / 3-hydroxybutyryl-CoA epimerase: fadJ; 3-hydroxyacyl-CoA dehydrogenase / enoyl-CoA hydratase / 3-hydroxybutyryl-CoA epimerase / enoyl-CoA isomerase: fadB.
(23) (S)-Hydroxyhexanoyl-CoA <=> 3-Oxohexanoyl-CoA. (S)-Hydroxyhexanoyl-CoA + NAD+ <=> 3-Oxohexanoyl-CoA + NADH + H+ (R04748, EC 1.1.1.35). Catalysed by 3-hydroxyacyl-CoA dehydrogenase / enoyl-CoA hydratase / 3-hydroxybutyryl-CoA epimerase: fadJ; 3-hydroxyacyl-CoA dehydrogenase / enoyl-CoA hydratase / 3-hydroxybutyryl-CoA epimerase / enoyl-CoA isomerase: fadB.
(24) 3-Oxohexanoyl-CoA <=> Butanoyl-CoA + Acetyl-CoA. Acetyl-CoA + Butanoyl-CoA <=> CoA + 3-Oxohexanoyl-CoA (R01177, EC 2.3.1.16). Catalysed by acetyl-CoA acyltransferase: fadI, fadA.
(25) Butanoyl-CoA => Crotonoyl-CoA. Butanoyl-CoA + FAD <=> FADH2 + Crotonoyl-CoA (R01175, EC 1.3.99.-). Catalysed by acyl-CoA dehydrogenase: CH64_3503.
(26) Crotonoyl-CoA <=> (S)-3-Hydroxybutanoyl-CoA. (S)-3-Hydroxybutanoyl-CoA <=> Crotonoyl-CoA + H2O (R03026, EC 4.2.1.17). Catalysed by 3-hydroxyacyl-CoA dehydrogenase / enoyl-CoA hydratase / 3-hydroxybutyryl-CoA epimerase: fadJ; 3-hydroxyacyl-CoA dehydrogenase / enoyl-CoA hydratase / 3-hydroxybutyryl-CoA epimerase / enoyl-CoA isomerase: fadB.
(27) (S)-3-Hydroxybutanoyl-CoA <=> Acetoacetyl-CoA. (S)-3-Hydroxybutanoyl-CoA + NAD+ <=> Acetoacetyl-CoA + NADH + H+ (R01975, EC 1.1.1.35). Catalysed by 3-hydroxyacyl-CoA dehydrogenase / enoyl-CoA hydratase / 3-hydroxybutyryl-CoA epimerase: fadJ; 3-hydroxyacyl-CoA dehydrogenase / enoyl-CoA hydratase / 3-hydroxybutyryl-CoA epimerase / enoyl-CoA isomerase: fadB.
(28) Acetoacetyl-CoA <=> Acetyl-CoA. 2 Acetyl-CoA <=> CoA + Acetoacetyl-CoA (R00238, EC 2.3.1.16). Catalysed by acetyl-CoA acyltransferase: fadI, fadA.

Further reactions:
Hexadecanoic acid <=> Palmitoyl-CoA. ATP + Hexadecanoic acid + CoA <=> AMP + Palmitoyl-CoA + Diphosphate (R01280, EC 6.2.1.3). Catalysed by long-chain-fatty-acid---CoA ligase: CH64_3275, CH64_422.
(S)-3-Hydroxybutanoyl-CoA <=> (R)-3-Hydroxybutanoyl-CoA (R03276, EC 5.1.2.3). Catalysed by 3-hydroxyacyl-CoA dehydrogenase / enoyl-CoA hydratase / 3-hydroxybutyryl-CoA epimerase: fadJ; 3-hydroxyacyl-CoA dehydrogenase / enoyl-CoA hydratase / 3-hydroxybutyryl-CoA epimerase / enoyl-CoA isomerase: fadB.
Acyl-carrier protein + Long-chain fatty acid <=> Long-chain acyl-[acyl-carrier protein]. ATP + Long-chain fatty acid + Acyl-carrier protein <=> AMP + Diphosphate + Long-chain acyl-[acyl-carrier protein] (R01406, EC 6.2.1.20). Catalysed by acyl-[acyl-carrier-protein]-phospholipid O-acyltransferase / long-chain-fatty-acid--[acyl-carrier-protein] ligase: CH64_1714.
cis,cis-3,6-Dodecadienoyl-CoA <=> trans,cis-Lauro-2,6-dienoyl-CoA (R04756, EC 5.3.3.8). Catalysed by 3-hydroxyacyl-CoA dehydrogenase / enoyl-CoA hydratase / 3-hydroxybutyryl-CoA epimerase / enoyl-CoA isomerase: fadB.
Primary alcohol <=> Aldehyde. Primary alcohol + NAD+ <=> Aldehyde + NADH + H+ (R00623, EC 1.1.1.1). Catalysed by S-(hydroxymethyl)glutathione dehydrogenase / alcohol dehydrogenase: CH64_4; acetaldehyde dehydrogenase / alcohol dehydrogenase: CH64_473.
Oxidized rubredoxin => Reduced rubredoxin. 2 Reduced rubredoxin + NAD+ + H+ <=> 2 Oxidized rubredoxin + NADH (R02000, EC 1.18.1.3). Catalysed by 3-phenylpropionate/trans-cinnamate dioxygenase ferredoxin reductase component: CH64_1873.

This pathway is Fatty acid degradation - Yersinia rohdei.
KEGG pathway yro00071
Class: Metabolism > Lipid metabolism

Modules complete in this genome:
beta-Oxidation, acyl-CoA synthesis (M00086)
beta-Oxidation (M00087)
